Clusters of the STRING functional association network
Organism: Glycine max

Mixed, incl. AKT phosphorylates targets in the cytosol: A0A0R0JXZ1, C6TDY2_SOYBN, I1KRY1_SOYBN, GLYMA_U034300, I1LR21_SOYBN, I1M4Q1_SOYBN, I1MYK3_SOYBN, K7M9J9_SOYBN
Lsm2-8 complex, and Sm-like protein Lsm7: LSM4-2, C6SZM9_SOYBN, I1KRE2_SOYBN, I1N3M5_SOYBN, K7LIW2_SOYBN, LSM8
Mixed, incl. NADPH-hemoprotein reductase activity, and Synaptobrevin: A0A0R0GQN4, A0A0R0IWM4, I1JBF4_SOYBN, I1KJH1_SOYBN, I1KM76_SOYBN, I1KMA2_SOYBN, I1KZB1_SOYBN, I1NDB4_SOYBN, K7KEA1_SOYBN, K7KPV5_SOYBN, K7KYG6_SOYBN, K7MSW7_SOYBN
Synaptobrevin, and Transmembrane receptor protein serine/threonine kinase activity: I1JBF4_SOYBN, I1KJH1_SOYBN, I1KZB1_SOYBN, K7KEA1_SOYBN, K7MSW7_SOYBN
NADPH-hemoprotein reductase activity, and SRA-YDG superfamily: A0A0R0GQN4, I1KM76_SOYBN, I1NDB4_SOYBN, K7KPV5_SOYBN, K7KYG6_SOYBN
Plant calmodulin-binding domain, and Protein of unknown function DUF4336: I1JJY2_SOYBN, I1KWC0_SOYBN, I1KYC8_SOYBN, I1LWQ0_SOYBN, I1LWQ1_SOYBN, I1MQR1_SOYBN, I1N694_SOYBN, K7KMH0_SOYBN, K7MKF4_SOYBN, K7MUX2_SOYBN
Protein of unknown function DUF4336, and GOLD domain superfamily: I1JJY2_SOYBN, I1KYC8_SOYBN, I1LWQ0_SOYBN, I1MQR1_SOYBN, I1N694_SOYBN
Mixed, incl. Response to paraquat, and Mpv17 / PMP22 family: GLYMA_U003100, A0A0R0GDC9, LOC100794034, A0A0R0L0C3, LOC100800071, C6SY43_SOYBN, CHL, I1KHA7_SOYBN, LBD30, I1KZU3_SOYBN, I1LEF9_SOYBN, I1LQM5_SOYBN, I1M6U4_SOYBN, I1MT39_SOYBN, I1NG15_SOYBN, I1NHJ3_SOYBN, K7KWZ0_SOYBN, LBD35, K7L909_SOYBN, K7LB49_SOYBN, K7LJX2_SOYBN, K7LKK0_SOYBN, K7M7H0_SOYBN, K7MHL5_SOYBN, TIL
Mpv17 / PMP22 family , and Cellular anion homeostasis: A0A0R0L0C3, C6SY43_SOYBN, LBD30, I1KZU3_SOYBN, I1LEF9_SOYBN, I1NG15_SOYBN, LBD35, K7L909_SOYBN, K7LB49_SOYBN, K7LJX2_SOYBN, K7M7H0_SOYBN, K7MHL5_SOYBN, TIL
Cellular anion homeostasis, and Mpv17 / PMP22 family: C6SY43_SOYBN, LBD30, I1LEF9_SOYBN, I1NG15_SOYBN, K7M7H0_SOYBN, K7MHL5_SOYBN, TIL
Lipocalin, and Cellular anion homeostasis: A0A0R0GDC9, LOC100800071, CHL, I1LQM5_SOYBN, I1M6U4_SOYBN, I1MT39_SOYBN
Mixed, incl. Protein of unknown function (DUF740), and Inorganic anion exchanger activity: A0A0R0EDH9, LOC106797025, A0A0R0G7V8, A0A0R0GYS7, A0A0R0HVV6, A0A0R0J1Y9, A0A0R0J384, A0A0R0JDZ3, A0A0R0KIB9, A0A0R0KNL3, A0A368UHR1, A0A368UIJ0, C6SZ67_SOYBN, C6T461_SOYBN, I1J775_SOYBN, I1JIY8_SOYBN, I1JPX6_SOYBN, I1JWE5_SOYBN, I1K011_SOYBN, I1K3P4_SOYBN, I1K951_SOYBN, I1KB28_SOYBN, I1KDG7_SOYBN, I1KS38_SOYBN, I1LC21_SOYBN, I1LN51_SOYBN, I1M4I3_SOYBN, I1M734_SOYBN, I1MB86_SOYBN, I1MCI9_SOYBN, I1MQ94_SOYBN, I1MSE1_SOYBN, I1MTG6_SOYBN, I1MYD0_SOYBN, I1N012_SOYBN, I1NHH1_SOYBN, K7K208_SOYBN, K7KIR6_SOYBN, K7KKY0_SOYBN, K7KLS1_SOYBN, K7KVS5_SOYBN, K7L1Q3_SOYBN, K7LV58_SOYBN, K7LVK6_SOYBN, K7M192_SOYBN, K7MED9_SOYBN, K7MMY8_SOYBN, K7MZ69_SOYBN
Mixed, incl. Protein of unknown function (DUF740), and Inorganic anion exchanger activity: LOC106797025, A0A0R0GYS7, A0A0R0HVV6, A0A0R0J384, A0A0R0KNL3, A0A368UIJ0, C6SZ67_SOYBN, I1J775_SOYBN, I1JIY8_SOYBN, I1JWE5_SOYBN, I1K011_SOYBN, I1K3P4_SOYBN, I1K951_SOYBN, I1KB28_SOYBN, I1KDG7_SOYBN, I1KS38_SOYBN, I1LC21_SOYBN, I1LN51_SOYBN, I1M734_SOYBN, I1MB86_SOYBN, I1MCI9_SOYBN, I1MQ94_SOYBN, I1MTG6_SOYBN, I1N012_SOYBN, K7K208_SOYBN, K7KIR6_SOYBN, K7KKY0_SOYBN, K7KLS1_SOYBN, K7KVS5_SOYBN, K7L1Q3_SOYBN, K7M192_SOYBN, K7MMY8_SOYBN
Protein of unknown function (DUF740), and HCO3- transporter family: LOC106797025, A0A0R0GYS7, A0A0R0HVV6, A0A0R0J384, A0A0R0KNL3, A0A368UIJ0, C6SZ67_SOYBN, I1J775_SOYBN, I1K011_SOYBN, I1LC21_SOYBN, I1MB86_SOYBN, I1MQ94_SOYBN, I1MTG6_SOYBN, I1N012_SOYBN, K7KKY0_SOYBN, K7KLS1_SOYBN, K7KVS5_SOYBN, K7L1Q3_SOYBN, K7M192_SOYBN
U6 snRNP, and Sm-like protein Lsm7: LSM4-4, C6SWG5_SOYBN, C6SWL3_SOYBN, K7LUT6_SOYBN, K7LWN2_SOYBN
Borate transport, and Protein of unknown function (DUF740): A0A0R0HVV6, C6SZ67_SOYBN, I1MTG6_SOYBN, I1N012_SOYBN, K7KKY0_SOYBN, K7KVS5_SOYBN
Protein of unknown function (DUF740): LOC106797025, A0A0R0J384, I1MQ94_SOYBN, K7L1Q3_SOYBN, K7M192_SOYBN
Mixed, incl. Inorganic anion exchanger activity, and MAC/Perforin domain: I1JIY8_SOYBN, I1JWE5_SOYBN, I1K3P4_SOYBN, I1K951_SOYBN, I1KDG7_SOYBN, I1KS38_SOYBN, I1LN51_SOYBN, I1M734_SOYBN, I1MCI9_SOYBN, K7K208_SOYBN, K7KIR6_SOYBN, K7MMY8_SOYBN
Inorganic anion exchanger activity, and MAC/Perforin domain: I1K3P4_SOYBN, I1K951_SOYBN, I1KDG7_SOYBN, I1KS38_SOYBN, K7K208_SOYBN, K7MMY8_SOYBN
Mixed, incl. S-locus-specific glycoprotein/EP1, and Cold-shock (CSD) domain: A0A0R0EDH9, A0A0R0G7V8, A0A0R0JDZ3, A0A368UHR1, I1JPX6_SOYBN, I1M4I3_SOYBN, I1MYD0_SOYBN, I1NHH1_SOYBN, K7LV58_SOYBN, K7LVK6_SOYBN, K7MZ69_SOYBN
S-locus-specific glycoprotein/EP1, and Protein kinase domain: I1JPX6_SOYBN, I1M4I3_SOYBN, I1NHH1_SOYBN, K7LV58_SOYBN, K7LVK6_SOYBN, K7MZ69_SOYBN
Mixed, incl. Protein tyrosine phosphatase activity, and Protein of unknown function DUF726: A0A0R0F3J7, A0A0R0FCQ7, A0A0R0FMU0, A0A0R0GUI4, LOC100799468, LOC100791993, A0A0R0KRR4, A0A368UI99, C6SVK1_SOYBN, C6SYZ7_SOYBN, I1JCK0_SOYBN, I1JQZ4_SOYBN, I1JRX7_SOYBN, I1JWH8_SOYBN, I1JXP8_SOYBN, I1JYV4_SOYBN, I1K0T6_SOYBN, I1K606_SOYBN, I1K7M1_SOYBN, I1K8E5_SOYBN, I1KAM5_SOYBN, I1KPV3_SOYBN, I1KS90_SOYBN, I1LAW5_SOYBN, I1LBK9_SOYBN, BZL2, I1MV44_SOYBN, I1MVA9_SOYBN, I1NCI2_SOYBN, I1NES0_SOYBN, K7K9Y9_SOYBN, K7KVG7_SOYBN, K7LNI1_SOYBN, K7MH25_SOYBN, K7MZP3_SOYBN
Mixed, incl. Protein tyrosine phosphatase activity, and Mitochondrial carrier protein Mtm1-like: A0A0R0F3J7, A0A0R0FCQ7, A0A0R0GUI4, LOC100799468, LOC100791993, A0A368UI99, C6SVK1_SOYBN, C6SYZ7_SOYBN, I1JCK0_SOYBN, I1JQZ4_SOYBN, I1JRX7_SOYBN, I1JWH8_SOYBN, I1JXP8_SOYBN, I1JYV4_SOYBN, I1K0T6_SOYBN, I1K606_SOYBN, I1K8E5_SOYBN, I1KAM5_SOYBN, I1KPV3_SOYBN, I1KS90_SOYBN, I1LAW5_SOYBN, I1LBK9_SOYBN, BZL2, I1MV44_SOYBN, I1MVA9_SOYBN, I1NCI2_SOYBN, I1NES0_SOYBN, K7K9Y9_SOYBN, K7KVG7_SOYBN, K7MZP3_SOYBN
Protein tyrosine phosphatase activity, and Mitochondrial carrier protein Mtm1-like: A0A0R0GUI4, LOC100799468, LOC100791993, A0A368UI99, C6SVK1_SOYBN, C6SYZ7_SOYBN, I1JQZ4_SOYBN, I1JRX7_SOYBN, I1JWH8_SOYBN, I1JXP8_SOYBN, I1JYV4_SOYBN, I1K0T6_SOYBN, I1K606_SOYBN, I1K8E5_SOYBN, I1KAM5_SOYBN, I1KPV3_SOYBN, I1KS90_SOYBN, I1LBK9_SOYBN, BZL2, I1MV44_SOYBN, I1MVA9_SOYBN, I1NCI2_SOYBN, I1NES0_SOYBN, K7KVG7_SOYBN, K7MZP3_SOYBN
Mixed, incl. Actin-fragmin kinase, catalytic, and Phosphatidylglycerophosphatase and protein-tyrosine phosphatase 1-like: LOC100799468, LOC100791993, I1JQZ4_SOYBN, I1JXP8_SOYBN, I1K0T6_SOYBN, I1K606_SOYBN, I1K8E5_SOYBN, I1KPV3_SOYBN, I1KS90_SOYBN, BZL2, I1MV44_SOYBN, I1MVA9_SOYBN, I1NCI2_SOYBN, I1NES0_SOYBN, K7KVG7_SOYBN, K7MZP3_SOYBN
Mixed, incl. Inositol hexakisphosphate, and Actin-fragmin kinase, catalytic: LOC100799468, LOC100791993, I1JQZ4_SOYBN, I1JXP8_SOYBN, I1K606_SOYBN, I1KPV3_SOYBN, BZL2, I1MV44_SOYBN, I1NCI2_SOYBN, I1NES0_SOYBN, K7MZP3_SOYBN
Inositol hexakisphosphate, and Phosphatidylglycerophosphatase and protein-tyrosine phosphatase 1-like: LOC100799468, I1JQZ4_SOYBN, I1KPV3_SOYBN, I1MV44_SOYBN, I1NCI2_SOYBN, I1NES0_SOYBN
U5 snRNA binding, and Mitosis protein DIM1: LOC100780423, I1LZW4_SOYBN, I1M3U2_SOYBN, I1MCE8_SOYBN, K7MDW5_SOYBN
Mitochondrial carrier protein Mtm1-like, and PITH domain: A0A368UI99, C6SYZ7_SOYBN, I1JRX7_SOYBN, I1JYV4_SOYBN, I1LBK9_SOYBN
Mixed, incl. Josephin domain DUBs, and SOUL haem-binding protein: A0A0R0G3K3, A0A0R0HTC2, A0A0R0JAW7, A0A0R0KB40, LOC100306455, A0A0R0KTZ2, A0A0R0KZ90, C6SXG6_SOYBN, C6SYD3_SOYBN, C6SZP1_SOYBN, I1J787_SOYBN, I1JBE8_SOYBN, I1JGL5_SOYBN, I1K386_SOYBN, I1KD99_SOYBN, I1KKB3_SOYBN, I1KRK9_SOYBN, I1L7N4_SOYBN, I1M250_SOYBN, I1MD98_SOYBN, I1MEI0_SOYBN, I1MJH3_SOYBN, I1MKR0_SOYBN, I1MP36_SOYBN, I1MTF2_SOYBN, I1N2U8_SOYBN, K7KA60_SOYBN, K7KK22_SOYBN, K7LFE0_SOYBN, K7LHY2_SOYBN, K7LQS6_SOYBN, K7M1Y8_SOYBN, K7M4R1_SOYBN, K7M808_SOYBN, K7MCD8_SOYBN, K7MQB3_SOYBN
Mixed, incl. Josephin domain DUBs, and Nitrobindin family: A0A0R0G3K3, A0A0R0KB40, LOC100306455, A0A0R0KZ90, C6SXG6_SOYBN, C6SYD3_SOYBN, C6SZP1_SOYBN, I1J787_SOYBN, I1JBE8_SOYBN, I1JGL5_SOYBN, I1K386_SOYBN, I1KKB3_SOYBN, I1KRK9_SOYBN, I1L7N4_SOYBN, I1M250_SOYBN, I1MD98_SOYBN, I1MEI0_SOYBN, I1MJH3_SOYBN, I1MP36_SOYBN, I1N2U8_SOYBN, K7KA60_SOYBN, K7LHY2_SOYBN, K7LQS6_SOYBN, K7M4R1_SOYBN, K7M808_SOYBN, K7MCD8_SOYBN, K7MQB3_SOYBN
Mixed, incl. Josephin domain DUBs, and Nitrobindin family: LOC100306455, A0A0R0KZ90, C6SXG6_SOYBN, C6SZP1_SOYBN, I1J787_SOYBN, I1JBE8_SOYBN, I1K386_SOYBN, I1KKB3_SOYBN, I1KRK9_SOYBN, I1L7N4_SOYBN, I1M250_SOYBN, I1MD98_SOYBN, I1MEI0_SOYBN, I1MJH3_SOYBN, I1N2U8_SOYBN, K7KA60_SOYBN, K7LHY2_SOYBN, K7LQS6_SOYBN, K7M4R1_SOYBN, K7M808_SOYBN, K7MCD8_SOYBN, K7MQB3_SOYBN
Mixed, incl. Phosphatidate cytidylyltransferase, mitochondrial, and Josephin domain DUBs: A0A0R0KZ90, C6SXG6_SOYBN, I1J787_SOYBN, I1K386_SOYBN, I1KRK9_SOYBN, I1M250_SOYBN, I1MD98_SOYBN, I1MEI0_SOYBN, K7KA60_SOYBN, K7LHY2_SOYBN, K7MCD8_SOYBN
Josephin domain DUBs, and Chloramphenicol acetyltransferase-like domain superfamily: A0A0R0KZ90, I1J787_SOYBN, I1MEI0_SOYBN, K7KA60_SOYBN, K7LHY2_SOYBN
Phosphatidate cytidylyltransferase, mitochondrial, and TP53 Regulates Transcription of Genes Involved in Cytochrome C Release: C6SXG6_SOYBN, I1K386_SOYBN, I1KRK9_SOYBN, I1MD98_SOYBN, K7MCD8_SOYBN
Nitrobindin family, and Ethylbenzene dehydrogenase: C6SZP1_SOYBN, I1JBE8_SOYBN, I1L7N4_SOYBN, I1MJH3_SOYBN, K7M4R1_SOYBN
Protein of unknown function DUF3511, and Casparian strip: A0A0R0G3K3, A0A0R0KB40, C6SYD3_SOYBN, I1JGL5_SOYBN, I1MP36_SOYBN
SOUL haem-binding protein, and Uncharacterized conserved protein (DUF2358): A0A0R0JAW7, A0A0R0KTZ2, I1KD99_SOYBN, I1MKR0_SOYBN, K7KK22_SOYBN
Mixed, incl. Domain of unknown function DUF547, and DNA repair REX1-B: GLYMA_U025100, A0A0R0FGB5, LOC100801978, LOC100801457, A0A0R0FQR1, A0A0R0FY29, A0A0R0GPM7, A0A0R0GSY9, A0A0R0HAT8, A0A0R0HPX8, A0A0R0HW96, A0A0R0I5D3, A0A0R0I5U8, A0A0R0JBM4, LOC100810681, A0A368UIH8, A0A368UIM3, ZFP03, I1J910_SOYBN, I1J9Z9_SOYBN, I1JBH9_SOYBN, I1JX06_SOYBN, I1K2J1_SOYBN, I1K4G2_SOYBN, I1K817_SOYBN, I1KFN6_SOYBN, I1L4Q8_SOYBN, I1L7R6_SOYBN, I1LBM6_SOYBN, I1LGK4_SOYBN, I1MHT9_SOYBN, I1NCZ4_SOYBN, I1NHN7_SOYBN, K7K176_SOYBN, K7K6Q4_SOYBN, K7KCB4_SOYBN, K7KE84_SOYBN, K7KHX7_SOYBN, K7KJV1_SOYBN, K7L0D9_SOYBN, K7L4F7_SOYBN, K7L6F9_SOYBN, K7L8F5_SOYBN, K7LIB7_SOYBN, K7LIC6_SOYBN, K7LNB0_SOYBN, K7LPB5_SOYBN, K7M3P4_SOYBN, K7M691_SOYBN, K7MYT3_SOYBN, K7N196_SOYBN, K7N2N4_SOYBN
Mostly uncharacterized, incl. ANTH domain, and AT-hook motif nuclear-localized protein 15-29: GLYMA_U025100, LOC100801457, A0A0R0FY29, A0A0R0GPM7, A0A0R0GSY9, A0A0R0HW96, A0A0R0I5D3, A0A0R0I5U8, LOC100810681, A0A368UIH8, ZFP03, I1J9Z9_SOYBN, I1JX06_SOYBN, I1K2J1_SOYBN, I1K4G2_SOYBN, I1K817_SOYBN, I1L4Q8_SOYBN, I1LBM6_SOYBN, I1LGK4_SOYBN, I1MHT9_SOYBN, I1NHN7_SOYBN, K7K176_SOYBN, K7KE84_SOYBN, K7L4F7_SOYBN, K7L6F9_SOYBN, K7L8F5_SOYBN, K7LIC6_SOYBN, K7M3P4_SOYBN, K7M691_SOYBN, K7MYT3_SOYBN, K7N196_SOYBN, K7N2N4_SOYBN
